One subsystem of KBase model GCF_000027145.1, a genome-scale metabolic model of Listeria seeligeri serovar 1/2b str. SLCC3954: 6 reactions and 4 genes.
The model file names no subsystems; reactions are grouped by the subsystem or pathway that their identifiers have in BiGG, VMH, KEGG or MetaCyc, so a group may be only a fragment of its pathway.

- L-Malate ⇌ H2O + Fumarate in the cytosol. (S)-malate hydro-lyase (fumarate-forming) (EC 4.2.1.2), encoded by fumC.
- NADP + Isocitrate ⇌ NADPH + H+ + Oxalosuccinate in the cytosol. Isocitrate:NADP+ oxidoreductase (decarboxylating) (EC 1.1.1.42), encoded by icd.
- H+ + Oxalosuccinate → CO2 + 2-Oxoglutarate in the cytosol. oxalosuccinate carboxy-lyase (2-oxoglutarate-forming) (EC 1.1.1.42, 4.1.1.-), encoded by icd.
- Isocitrate ⇌ H2O + cis-Aconitate in the cytosol. isocitrate hydro-lyase (cis-aconitate-forming) (EC 4.2.1.3), encoded by acnA.
- Citrate ⇌ H2O + cis-Aconitate in the cytosol. citrate hydro-lyase (cis-aconitate-forming) (EC 4.2.1.3, 4.2.1.4), encoded by acnA.
- H2O + Acetyl-CoA + Oxaloacetate → CoA + H+ + Citrate in the cytosol. acetyl-CoA:oxaloacetate C-acetyltransferase (thioester-hydrolysing) (EC 2.3.3.1, 2.3.3.16, 2.3.3.3), encoded by citZ.

Subsystem: Citrate cycle (TCA cycle)